L-serine biosynthesis in Calidifontibacillus erzurumensis

Class: Amino-acid biosynthesis. Proteins placed by automatic annotation (unreviewed entries).

Sub-pathway: L-serine from 3-phospho-D-glycerate
Step 1 of 3: phosphoglycerate dehydrogenase (EC 1.1.1.95); 2-oxoglutarate reductase (EC 1.1.1.399). Genes: HR057_13890 (A0A8J8GG38)
  (2R)-3-phosphoglycerate + NAD(+) = 3-phosphooxypyruvate + NADH + H(+) [RHEA:12641]
  (R)-2-hydroxyglutarate + NAD(+) = 2-oxoglutarate + NADH + H(+) [RHEA:49612]
Step 2 of 3: phosphoserine transaminase (EC 2.6.1.52). Genes: serC (HR057_09590, A0A8J8GHQ6)
  O-phospho-L-serine + 2-oxoglutarate = 3-phosphooxypyruvate + L-glutamate [RHEA:14329]
  4-(phosphooxy)-L-threonine + 2-oxoglutarate = (R)-3-hydroxy-2-oxo-4-phosphooxybutanoate + L-glutamate [RHEA:16573]
